Cardiac muscle contraction - Pygoscelis adeliae (Adelie penguin)
KEGG pathway padl04260
Organism: Pygoscelis adeliae (Adelie penguin) (Eukaryotes > Animals > Birds > other Neoaves)
Derived from the reference map by orthology, which does not show that the pathway is active here.
Only part of this genome's gene assignments is listed here.
Class: Organismal Systems > Circulatory system

Interactions and regulation (reference wiring, genes placed by orthology):
* Key: -> activation, -| inhibition, => induced expression, =| repressed expression, --- binding, -+- dissociation, ..> indirect effect, -/- lost interaction, ... state change.
* the complex of TRDN/103918340 [TRDN] + ASPH + RYR2 --- CASQ2
* Calcium cation --- TNNC1
* TNNC1 --- TNNT2
* TNNT2 --- TPM1 group (TPM1, TPM2, TPM3, TPM4)
* TPM1 group --- ACTC1/103925776 [ACTC1]
* ACTC1/103925776 [ACTC1] --- MYL2/MYL3/MYL4
* Calcium cation -+- TNNC1
* TNNT2 --- TNNC1
* ACTC1/103925776 [ACTC1] -+- MYL2/MYL3/MYL4

Genes:
* 103913749: cytochrome b-c1 complex subunit Rieske, mitochondrial [K00411; EC 7.1.1.8]
* CYTB (26737699): ubiquinol-cytochrome c reductase cytochrome b subunit [K00412]
* 103915049: cytochrome b-c1 complex subunit 2, mitochondrial [K00415]
* 103919150: ubiquinol-cytochrome c reductase subunit 6 [K00416]
* 103917323: ubiquinol-cytochrome c reductase subunit 7 [K00417]
* 103923186: ubiquinol-cytochrome c reductase subunit 8 [K00418]
* ASPH (103923683): aspartyl/asparaginyl beta-hydroxylase isoform X1 [K00476; EC 1.14.11.16]
* ATP1A1 (103921389): sodium/potassium-transporting ATPase subunit alpha-1 [K01539; EC 7.2.2.13]
* ATP1B3 (103917878): sodium\/potassium-transporting ATPase subunit beta-3 isoform X1 [K01540]
* ATP1B1 (103922451): sodium\/potassium-transporting ATPase subunit beta-1 [K01540]
* ATP1B4 (103922692): LOW QUALITY PROTEIN: protein ATP1B4 [K01540]
* COX1 (26737703): cytochrome c oxidase subunit I [K02256; EC 7.1.1.9]
* COX2 (26737700): cytochrome c oxidase subunit 2 [K02261]
* COX3 (26737707): cytochrome c oxidase subunit 3 [K02262]
* 103923901: cytochrome c oxidase subunit 4 [K02263]
* 103925429: cytochrome c oxidase subunit 5a [K02264]
* 103922694: cytochrome c oxidase subunit 6a [K02266]
* 103916121: cytochrome c oxidase subunit 6c [K02268]
* 103920169: cytochrome c oxidase subunit 7b [K02271]
* 103924548: cytochrome c oxidase subunit 7c [K02272]
* CACNA1C (103924366): voltage-dependent calcium channel L type alpha-1C [K04850]
* CACNA1D (103925489): voltage-dependent calcium channel L type alpha-1D [K04851]
* CACNA1S (103913818): voltage-dependent calcium channel L type alpha-1S [K04857]
* CACNA2D1 (103920600): voltage-dependent calcium channel alpha-2/delta-1 [K04858]
* CACNA2D2 (103915105): voltage-dependent calcium channel alpha-2/delta-2 [K04859]
* CACNA2D3 (103925487): voltage-dependent calcium channel alpha-2/delta-3 [K04860]
* CACNA2D4 (103924497): voltage-dependent calcium channel alpha-2/delta-4 [K04861]
* CACNB2 (103922416): voltage-dependent calcium channel beta-2 [K04863]
* CACNB4 (103912670): voltage-dependent calcium channel beta-4 [K04865]
* CACNG1 (103916647): voltage-dependent calcium channel gamma-1 [K04866]
* CACNG2 (103924174): voltage-dependent calcium channel gamma-2 [K04867]
* CACNG3 (103921910): voltage-dependent calcium channel gamma-3 [K04868]
* CACNG4 (103916722): voltage-dependent calcium channel gamma-4 [K04869]
* CACNG5 (103916721): voltage-dependent calcium channel gamma-5 [K04870]
* RYR2 (103921270): ryanodine receptor 2 [K04962]
* SLC9A1 (103925878): sodium/hydrogen exchanger 1 [K05742]
* SLC8A3 (103918293): sodium\/calcium exchanger 3 isoform X1 [K05849]
* SLC8A1 (103925079): sodium\/calcium exchanger 1 [K05849]
* 103912910: sarcoplasmic/endoplasmic reticulum calcium ATPase 3 [K05853; EC 7.2.2.10]
* ATP2A2 (103914555): sarcoplasmic/endoplasmic reticulum calcium ATPase 2 [K05853; EC 7.2.2.10]
* TNNC1 (103915056): troponin C, slow skeletal and cardiac muscles [K05865]
* TPM3 (103913884): tropomyosin 3 [K09290]
* MYL2 (103914543): myosin regulatory light chain 2, ventricular/cardiac muscle isoform isoform X1 [K10351]
* TPM1 (103921988): tropomyosin 1 [K10373]
* TPM2 (103926016): tropomyosin 2 [K10374]
* TPM4 (103912175): tropomyosin 4 [K10375]
* SLC9A7 (103923058): sodium\/hydrogen exchanger 7 [K12041]
* SLC9A6 (103923419): sodium\/hydrogen exchanger 6 [K12041]
* TNNT2 (103913806): troponin T, cardiac muscle [K12045]
* ACTC1 (103921934): actin, alpha cardiac muscle [K12314]
* 103925776: actin, alpha cardiac muscle [K12314]
* MYL3 (103924701): myosin light chain 3 [K12749]
* MYL4 (103913877): myosin light chain 4 [K12750]
* CASQ2 (103921407): calsequestrin 2 [K23445]
* 103918340: triadin [K23449]
* TRDN (103918377): triadin [K23449]
